Organism: Capsella rubella
Source: PlantRegMap
Method: promoter scan with the factor's binding motif, no further support

Genes with the motif in their promoter (282):
Carubv10000039m.g, Carubv10000149m.g, Carubv10000391m.g, Carubv10000453m.g, Carubv10000654m.g, Carubv10000712m.g, Carubv10000874m.g, Carubv10001007m.g, Carubv10001039m.g, Carubv10001324m.g, Carubv10001341m.g, Carubv10001349m.g, Carubv10001383m.g, Carubv10001595m.g, Carubv10001658m.g, Carubv10001662m.g, Carubv10001724m.g, Carubv10001729m.g, Carubv10001807m.g, Carubv10001859m.g, Carubv10001979m.g, Carubv10002070m.g, Carubv10002192m.g, Carubv10002202m.g, Carubv10002253m.g,
Carubv10002308m.g, Carubv10002369m.g, Carubv10002400m.g, Carubv10002547m.g, Carubv10002694m.g, Carubv10002780m.g, Carubv10002823m.g, Carubv10002884m.g, Carubv10002901m.g, Carubv10002919m.g, Carubv10002936m.g, Carubv10002955m.g, Carubv10003426m.g, Carubv10003482m.g, Carubv10003595m.g, Carubv10003749m.g, Carubv10003957m.g, Carubv10004046m.g, Carubv10004167m.g, Carubv10004198m.g, Carubv10004209m.g, Carubv10004291m.g, Carubv10004331m.g, Carubv10004587m.g, Carubv10004592m.g,
Carubv10004846m.g, Carubv10004853m.g, Carubv10004895m.g, Carubv10005276m.g, Carubv10005329m.g, Carubv10005365m.g, Carubv10005442m.g, Carubv10005677m.g, Carubv10006104m.g, Carubv10006143m.g, Carubv10006269m.g, Carubv10006293m.g, Carubv10006474m.g, Carubv10006495m.g, Carubv10006809m.g, Carubv10006965m.g, Carubv10006970m.g, Carubv10007024m.g, Carubv10007107m.g, Carubv10007208m.g, Carubv10007298m.g, Carubv10007682m.g, Carubv10007874m.g, Carubv10008019m.g, Carubv10008046m.g,
Carubv10008169m.g, Carubv10008314m.g, Carubv10008393m.g, Carubv10008780m.g, Carubv10008909m.g, Carubv10008994m.g, Carubv10009007m.g, Carubv10009032m.g, Carubv10009198m.g, Carubv10009313m.g, Carubv10009479m.g, Carubv10009589m.g, Carubv10009648m.g, Carubv10009741m.g, Carubv10009754m.g, Carubv10009868m.g, Carubv10010109m.g, Carubv10010204m.g, Carubv10010264m.g, Carubv10010301m.g, Carubv10010443m.g, Carubv10010491m.g, Carubv10010549m.g, Carubv10011007m.g, Carubv10011109m.g,
Carubv10011182m.g, Carubv10011196m.g, Carubv10011253m.g, Carubv10011480m.g, Carubv10011517m.g, Carubv10011542m.g, Carubv10011747m.g, Carubv10011975m.g, Carubv10012505m.g, Carubv10012540m.g, Carubv10012684m.g, Carubv10012772m.g, Carubv10012784m.g, Carubv10012786m.g, Carubv10012787m.g, Carubv10012872m.g, Carubv10012916m.g, Carubv10012922m.g, Carubv10013092m.g, Carubv10013208m.g, Carubv10013212m.g, Carubv10013261m.g, Carubv10013267m.g, Carubv10013380m.g, Carubv10013761m.g,
Carubv10014023m.g, Carubv10014039m.g, Carubv10014191m.g, Carubv10014365m.g, Carubv10014684m.g, Carubv10014786m.g, Carubv10014862m.g, Carubv10014914m.g, Carubv10014940m.g, Carubv10015020m.g, Carubv10015235m.g, Carubv10015467m.g, Carubv10015622m.g, Carubv10015625m.g, Carubv10015629m.g, Carubv10016054m.g, Carubv10016381m.g, Carubv10016446m.g, Carubv10016583m.g, Carubv10016601m.g, Carubv10016680m.g, Carubv10016702m.g, Carubv10016874m.g, Carubv10016886m.g, Carubv10017061m.g,
Carubv10017187m.g, Carubv10017379m.g, Carubv10017442m.g, Carubv10017445m.g, Carubv10017530m.g, Carubv10017613m.g, Carubv10017667m.g, Carubv10017754m.g, Carubv10018039m.g, Carubv10018092m.g, Carubv10018156m.g, Carubv10018198m.g, Carubv10018217m.g, Carubv10018388m.g, Carubv10018566m.g, Carubv10018604m.g, Carubv10018869m.g, Carubv10018881m.g, Carubv10018884m.g, Carubv10019015m.g, Carubv10019026m.g, Carubv10019070m.g, Carubv10019227m.g, Carubv10019229m.g, Carubv10019254m.g,
Carubv10019364m.g, Carubv10019377m.g, Carubv10019434m.g, Carubv10019759m.g, Carubv10019877m.g, Carubv10019901m.g, Carubv10019902m.g, Carubv10019907m.g, Carubv10020020m.g, Carubv10020252m.g, Carubv10020298m.g, Carubv10020345m.g, Carubv10020429m.g, Carubv10020453m.g, Carubv10020579m.g, Carubv10020744m.g, Carubv10020880m.g, Carubv10020883m.g, Carubv10020890m.g, Carubv10020949m.g, Carubv10020955m.g, Carubv10021000m.g, Carubv10021324m.g, Carubv10021347m.g, Carubv10021396m.g,
Carubv10021438m.g, Carubv10021453m.g, Carubv10021644m.g, Carubv10021702m.g, Carubv10021722m.g, Carubv10021733m.g, Carubv10021749m.g, Carubv10021992m.g, Carubv10022049m.g, Carubv10022159m.g, Carubv10022380m.g, Carubv10022469m.g, Carubv10022595m.g, Carubv10022609m.g, Carubv10022611m.g, Carubv10022855m.g, Carubv10022881m.g, Carubv10022888m.g, Carubv10022890m.g, Carubv10022981m.g, Carubv10023039m.g, Carubv10023234m.g, Carubv10023244m.g, Carubv10023273m.g, Carubv10023419m.g,
Carubv10023488m.g, Carubv10023834m.g, Carubv10023863m.g, Carubv10023959m.g, Carubv10023990m.g, Carubv10024005m.g, Carubv10024024m.g, Carubv10024107m.g, Carubv10024216m.g, Carubv10024310m.g, Carubv10024340m.g, Carubv10024367m.g, Carubv10024434m.g, Carubv10024489m.g, Carubv10024554m.g, Carubv10024642m.g, Carubv10024751m.g, Carubv10024962m.g, Carubv10024999m.g, Carubv10025060m.g, Carubv10025158m.g, Carubv10025263m.g, Carubv10025268m.g, Carubv10025347m.g, Carubv10025456m.g,
Carubv10025484m.g, Carubv10025514m.g, Carubv10025545m.g, Carubv10025637m.g, Carubv10025719m.g, Carubv10025728m.g, Carubv10025755m.g, Carubv10025842m.g, Carubv10026040m.g, Carubv10026063m.g, Carubv10026074m.g, Carubv10026108m.g, Carubv10026126m.g, Carubv10026430m.g, Carubv10026533m.g, Carubv10026556m.g, Carubv10026642m.g, Carubv10026712m.g, Carubv10026728m.g, Carubv10026729m.g, Carubv10026740m.g, Carubv10026821m.g, Carubv10027414m.g, Carubv10027629m.g, Carubv10027647m.g,
Carubv10027759m.g, Carubv10027912m.g, Carubv10028130m.g, Carubv10028300m.g, Carubv10028518m.g, Carubv10028562m.g, Carubv10028574m.g

Regulon: Carubv10028616m.g targets
